Pathway: Lipoic acid metabolism - Oncorhynchus mykiss (rainbow trout)
KEGG pathway omy00785
Organism: Oncorhynchus mykiss (rainbow trout) (Eukaryotes > Animals > Fishes > other Teleostei)
The steps and any description are KEGG's general ones. This genome's genes are matched to them by orthology.
Class: Metabolism > Metabolism of cofactors and vitamins

## Pyruvate oxidation, pyruvate => acetyl-CoA (module M00307, complete in this genome)
1) Pyruvate + Thiamin diphosphate => 2-(alpha-Hydroxyethyl)thiamine diphosphate. Pyruvate + Thiamin diphosphate <=> 2-(alpha-Hydroxyethyl)thiamine diphosphate + CO2 (R00014, EC 1.2.4.1). Catalysed by pyruvate dehydrogenase E1 component subunit alpha: 110489633, 110510070, 110534083, 110535379; pyruvate dehydrogenase E1 component subunit beta: 110494848, pdhb (110528674).
2) 2-(alpha-Hydroxyethyl)thiamine diphosphate + Enzyme N6-(lipoyl)lysine <=> [Dihydrolipoyllysine-residue acetyltransferase] S-acetyldihydrolipoyllysine + Thiamin diphosphate (R03270, EC 1.2.4.1). Catalysed by pyruvate dehydrogenase E1 component subunit alpha: 110489633, 110510070, 110534083, 110535379; pyruvate dehydrogenase E1 component subunit beta: 110494848, pdhb.
3) [Dihydrolipoyllysine-residue acetyltransferase] S-acetyldihydrolipoyllysine => Acetyl-CoA + Enzyme N6-(dihydrolipoyl)lysine. Acetyl-CoA + Enzyme N6-(dihydrolipoyl)lysine <=> CoA + [Dihydrolipoyllysine-residue acetyltransferase] S-acetyldihydrolipoyllysine (R02569, EC 2.3.1.12). Catalysed by pyruvate dehydrogenase E2 component (dihydrolipoyllysine-residue acetyltransferase): 110509478, 110533249.
Alternative to steps 1-3: Pyruvate => Acetyl-CoA. Pyruvate + CoA + NAD+ <=> Acetyl-CoA + CO2 + NADH + H+ (R00209, EC 1.2.1.104). Catalysed by pyruvate dehydrogenase E1 component subunit alpha: 110489633, 110510070, 110534083, 110535379; pyruvate dehydrogenase E1 component subunit beta: 110494848, pdhb; dihydrolipoyl dehydrogenase: 110492846, 110521345; pyruvate dehydrogenase E2 component (dihydrolipoyllysine-residue acetyltransferase): 110509478, 110533249.
4) Enzyme N6-(dihydrolipoyl)lysine <=> Enzyme N6-(lipoyl)lysine. Enzyme N6-(dihydrolipoyl)lysine + NAD+ <=> Enzyme N6-(lipoyl)lysine + NADH + H+ (R07618, EC 1.8.1.4). Catalysed by dihydrolipoyl dehydrogenase: 110492846, 110521345.

## Glycine cleavage system (module M00621, complete in this genome)
1) Glycine + Lipoylprotein <=> [Protein]-S8-aminomethyldihydrolipoyllysine + CO2 (R03425, EC 1.4.4.2). Catalysed by glycine cleavage system P protein (glycine dehydrogenase): 110525447, gldc (110535832).
2) [Protein]-S8-aminomethyldihydrolipoyllysine + Tetrahydrofolate <=> Dihydrolipoylprotein + 5,10-Methylenetetrahydrofolate + Ammonia (R04125, EC 2.1.2.10). Catalysed by glycine cleavage system T protein (aminomethyltransferase): 110492324, 118965936.
3) Dihydrolipoylprotein <=> Lipoylprotein. Dihydrolipoylprotein + NAD+ <=> Lipoylprotein + NADH + H+ (R03815, EC 1.8.1.4). Catalysed by dihydrolipoyl dehydrogenase: 110492846, 110521345.
4) From the substrate of step 2: Glycine + Tetrahydrofolate => Ammonia + 5,10-Methylenetetrahydrofolate. Glycine + Tetrahydrofolate + NAD+ <=> 5,10-Methylenetetrahydrofolate + Ammonia + CO2 + NADH + H+ (R01221, EC 1.4.1.27). Catalysed by glycine cleavage system P protein (glycine dehydrogenase): 110525447, gldc; dihydrolipoyl dehydrogenase: 110492846, 110521345; glycine cleavage system T protein (aminomethyltransferase): 110492324, 118965936; glycine cleavage system H protein: gcsha (110496216), gcshb (110506512), 110521627, 110526391.

## Lipoic acid biosynthesis, animals and bacteria, octanoyl-ACP => dihydrolipoyl-H => dihydrolipoyl-E2 (module M00883, complete in this genome)
1) Octanoyl-[acp] => [Glycine cleavage system H]-N6-octanoyl-L-lysine. Octanoyl-[acp] + Glycine cleavage system H <=> [Glycine cleavage system H]-N6-octanoyl-L-lysine + Acyl-carrier protein (R12428, EC 2.3.1.181). Catalysed by lipoyl(octanoyl) transferase 2: 110503488, 110507300.
2) [Glycine cleavage system H]-N6-octanoyl-L-lysine => Dihydrolipoylprotein. [Glycine cleavage system H]-N6-octanoyl-L-lysine + [Fe-S] cluster scaffold protein carrying a [4Fe-4S]2+ cluster + 2 S-Adenosyl-L-methionine + 2 Reduced [2Fe-2S] ferredoxin + 8 H+ <=> Dihydrolipoylprotein + [Fe-S] cluster scaffold protein + 2 Hydrogen sulfide + 4 Fe2+ + 2 L-Methionine + 2 5'-Deoxyadenosine + 2 Oxidized [2Fe-2S] ferredoxin (R12424, EC 2.8.1.8). Catalysed by lipoyl synthase: 110512972, 118936497.
3) Dihydrolipoylprotein => Enzyme N6-(dihydrolipoyl)lysine. Dihydrolipoylprotein + Lipoyl-carrier protein E2 <=> Glycine cleavage system H + Enzyme N6-(dihydrolipoyl)lysine (R12432, EC 2.3.1.204). Catalysed by lipoyltransferase 1: 110527356.

## Lipoic acid biosynthesis, plants and bacteria, octanoyl-ACP => dihydrolipoyl-E2/H (module M00881, partly present)
1) Octanoyl-[acp] => [Lipoyl-carrier protein E2]-N6-octanoyl-L-lysine. Octanoyl-[acp] + Lipoyl-carrier protein E2 <=> [Lipoyl-carrier protein E2]-N6-octanoyl-L-lysine + Acyl-carrier protein (R12427, EC 2.3.1.181). Catalysed by lipoyltransferase 1: 110527356.
2) [Lipoyl-carrier protein E2]-N6-octanoyl-L-lysine => Enzyme N6-(dihydrolipoyl)lysine. [Lipoyl-carrier protein E2]-N6-octanoyl-L-lysine + [Fe-S] cluster scaffold protein carrying a [4Fe-4S]2+ cluster + 2 S-Adenosyl-L-methionine + 2 Reduced [2Fe-2S] ferredoxin + 8 H+ <=> Enzyme N6-(dihydrolipoyl)lysine + [Fe-S] cluster scaffold protein + 2 Hydrogen sulfide + 4 Fe2+ + 2 L-Methionine + 2 5'-Deoxyadenosine + 2 Oxidized [2Fe-2S] ferredoxin (R12423, EC 2.8.1.8). Catalysed by lipoyl synthase: 110512972, 118936497.
3) From the substrate of step 1: Octanoyl-[acp] => [Glycine cleavage system H]-N6-octanoyl-L-lysine. Reaction R12428 (110503488, 110507300), as in step 1 of module M00883.
4) [Glycine cleavage system H]-N6-octanoyl-L-lysine => Dihydrolipoylprotein. Reaction R12424 (110512972, 118936497), as in step 2 of module M00883.

## Further reactions
Links Enzyme N6-(dihydrolipoyl)lysine + 2-Methylpropanoyl-CoA and [Dihydrolipoyllysine-residue (2-methylpropanoyl)transferase] S-(2-methylpropanoyl)dihydrolipoyllysine. 2-Methylpropanoyl-CoA + Enzyme N6-(dihydrolipoyl)lysine <=> CoA + [Dihydrolipoyllysine-residue (2-methylpropanoyl)transferase] S-(2-methylpropanoyl)dihydrolipoyllysine (R02662, EC 2.3.1.168). Catalysed by 2-oxoisovalerate dehydrogenase E2 component (dihydrolipoyl transacylase): 100135807, 110489303.
Links Enzyme N6-(dihydrolipoyl)lysine + (S)-2-Methylbutanoyl-CoA and [Dihydrolipoyllysine-residue (2-methylpropanoyl)transferase] S-(2-methylbutanoyl)dihydrolipoyllysine. (S)-2-Methylbutanoyl-CoA + Enzyme N6-(dihydrolipoyl)lysine <=> CoA + [Dihydrolipoyllysine-residue (2-methylpropanoyl)transferase] S-(2-methylbutanoyl)dihydrolipoyllysine (R03174, EC 2.3.1.168). Catalysed by 2-oxoisovalerate dehydrogenase E2 component (dihydrolipoyl transacylase): 100135807, 110489303.
Links Enzyme N6-(dihydrolipoyl)lysine + 3-Methylbutanoyl-CoA and [Dihydrolipoyllysine-residue (2-methylpropanoyl)transferase] S-(3-methylbutanoyl)dihydrolipoyllysine. 3-Methylbutanoyl-CoA + Enzyme N6-(dihydrolipoyl)lysine <=> CoA + [Dihydrolipoyllysine-residue (2-methylpropanoyl)transferase] S-(3-methylbutanoyl)dihydrolipoyllysine (R04097, EC 2.3.1.168). Catalysed by 2-oxoisovalerate dehydrogenase E2 component (dihydrolipoyl transacylase): 100135807, 110489303.
2-Oxoglutarate + Thiamin diphosphate => 3-Carboxy-1-hydroxypropyl-ThPP. 2-Oxoglutarate + Thiamin diphosphate <=> 3-Carboxy-1-hydroxypropyl-ThPP + CO2 (R00621, EC 1.2.4.2). Catalysed by 2-oxoglutarate dehydrogenase E1 component: 110509550, ogdhb (110523331), ogdha (110526099).
3-Carboxy-1-hydroxypropyl-ThPP + Enzyme N6-(lipoyl)lysine <=> [Dihydrolipoyllysine-residue succinyltransferase] S-succinyldihydrolipoyllysine + Thiamin diphosphate (R03316, EC 1.2.4.2). Catalysed by 2-oxoglutarate dehydrogenase E1 component: 110509550, ogdhb, ogdha.
Links Thiamin diphosphate + 3-Methyl-2-oxobutanoic acid and 2-Methyl-1-hydroxypropyl-ThPP. 3-Methyl-2-oxobutanoic acid + Thiamin diphosphate <=> 2-Methyl-1-hydroxypropyl-ThPP + CO2 (R07599, EC 1.2.4.4). Catalysed by 2-oxoisovalerate dehydrogenase E1 component subunit alpha: bckdha (110503282); 2-oxoisovalerate dehydrogenase E1 component subunit beta: 110489877, 110518871.
Links 2-Methyl-1-hydroxypropyl-ThPP + Enzyme N6-(lipoyl)lysine and Thiamin diphosphate + [Dihydrolipoyllysine-residue (2-methylpropanoyl)transferase] S-(2-methylpropanoyl)dihydrolipoyllysine. 2-Methyl-1-hydroxypropyl-ThPP + Enzyme N6-(lipoyl)lysine <=> [Dihydrolipoyllysine-residue (2-methylpropanoyl)transferase] S-(2-methylpropanoyl)dihydrolipoyllysine + Thiamin diphosphate (R07600, EC 1.2.4.4). Catalysed by 2-oxoisovalerate dehydrogenase E1 component subunit alpha: bckdha; 2-oxoisovalerate dehydrogenase E1 component subunit beta: 110489877, 110518871.
Links Thiamin diphosphate + 4-Methyl-2-oxopentanoate and 3-Methyl-1-hydroxybutyl-ThPP. 4-Methyl-2-oxopentanoate + Thiamin diphosphate <=> 3-Methyl-1-hydroxybutyl-ThPP + CO2 (R07601, EC 1.2.4.4). Catalysed by 2-oxoisovalerate dehydrogenase E1 component subunit alpha: bckdha; 2-oxoisovalerate dehydrogenase E1 component subunit beta: 110489877, 110518871.
Links 3-Methyl-1-hydroxybutyl-ThPP + Enzyme N6-(lipoyl)lysine and Thiamin diphosphate + [Dihydrolipoyllysine-residue (2-methylpropanoyl)transferase] S-(3-methylbutanoyl)dihydrolipoyllysine. 3-Methyl-1-hydroxybutyl-ThPP + Enzyme N6-(lipoyl)lysine <=> [Dihydrolipoyllysine-residue (2-methylpropanoyl)transferase] S-(3-methylbutanoyl)dihydrolipoyllysine + Thiamin diphosphate (R07602, EC 1.2.4.4). Catalysed by 2-oxoisovalerate dehydrogenase E1 component subunit alpha: bckdha; 2-oxoisovalerate dehydrogenase E1 component subunit beta: 110489877, 110518871.
Links Thiamin diphosphate + (S)-3-Methyl-2-oxopentanoic acid and 2-Methyl-1-hydroxybutyl-ThPP. (S)-3-Methyl-2-oxopentanoic acid + Thiamin diphosphate <=> 2-Methyl-1-hydroxybutyl-ThPP + CO2 (R07603, EC 1.2.4.4). Catalysed by 2-oxoisovalerate dehydrogenase E1 component subunit alpha: bckdha; 2-oxoisovalerate dehydrogenase E1 component subunit beta: 110489877, 110518871.
Links 2-Methyl-1-hydroxybutyl-ThPP + Enzyme N6-(lipoyl)lysine and Thiamin diphosphate + [Dihydrolipoyllysine-residue (2-methylpropanoyl)transferase] S-(2-methylbutanoyl)dihydrolipoyllysine. 2-Methyl-1-hydroxybutyl-ThPP + Enzyme N6-(lipoyl)lysine <=> [Dihydrolipoyllysine-residue (2-methylpropanoyl)transferase] S-(2-methylbutanoyl)dihydrolipoyllysine + Thiamin diphosphate (R07604, EC 1.2.4.4). Catalysed by 2-oxoisovalerate dehydrogenase E1 component subunit alpha: bckdha; 2-oxoisovalerate dehydrogenase E1 component subunit beta: 110489877, 110518871.
Thiamin diphosphate + 2-Oxoadipate => 4-Carboxy-1-hydroxybutyryl-ThPP. 2-Oxoadipate + Thiamin diphosphate <=> 4-Carboxy-1-hydroxybutyryl-ThPP + CO2 (R13166, EC 1.2.4.-). Catalysed by 2-oxoadipate dehydrogenase E1 component: 110500303, 110524999.
4-Carboxy-1-hydroxybutyryl-ThPP + Enzyme N6-(lipoyl)lysine <=> [Dihydrolipoyllysine-residue succinyltransferase] S-glutaryldihydrolipoyllysine + Thiamin diphosphate (R13167, EC 1.2.4.-). Catalysed by 2-oxoadipate dehydrogenase E1 component: 110500303, 110524999.
[Dihydrolipoyllysine-residue succinyltransferase] S-glutaryldihydrolipoyllysine => Enzyme N6-(dihydrolipoyl)lysine + Glutaryl-CoA. Glutaryl-CoA + Enzyme N6-(dihydrolipoyl)lysine <=> CoA + [Dihydrolipoyllysine-residue succinyltransferase] S-glutaryldihydrolipoyllysine (R02571, EC 2.3.1.61). Catalysed by 2-oxoglutarate dehydrogenase E2 component (dihydrolipoamide succinyltransferase): 110497925, 110505539, 110522634, 110529281.
[Dihydrolipoyllysine-residue succinyltransferase] S-succinyldihydrolipoyllysine => Succinyl-CoA + Enzyme N6-(dihydrolipoyl)lysine. Succinyl-CoA + Enzyme N6-(dihydrolipoyl)lysine <=> CoA + [Dihydrolipoyllysine-residue succinyltransferase] S-succinyldihydrolipoyllysine (R02570, EC 2.3.1.61). Catalysed by 2-oxoglutarate dehydrogenase E2 component (dihydrolipoamide succinyltransferase): 110497925, 110505539, 110522634, 110529281.
Lipoyl-AMP => Enzyme N6-(lipoyl)lysine. Lipoyl-AMP + Lipoyl-carrier protein E2 <=> Enzyme N6-(lipoyl)lysine + AMP (R12450). Catalysed by lipoyltransferase 1: 110527356.

## Modules complete in this genome
Glycine cleavage system (M00621)
Pyruvate oxidation, pyruvate => acetyl-CoA (M00307)
Lipoic acid biosynthesis, eukaryotes, octanoyl-ACP => dihydrolipoyl-H (M00882)
Lipoic acid biosynthesis, animals and bacteria, octanoyl-ACP => dihydrolipoyl-H => dihydrolipoyl-E2 (M00883)
